Clusters of the STRING functional association network
Organism: Staphylococcus xylosus
Each line gives the genes, then the name.

ARD73761.1, ARD73762.1, ARD73763.1, ARD73764.1, ARD74530.1, ARD74531.1, ARD74759.1, ARD74760.1, ARD74896.1, ARD74897.1, ARD74898.1, ARD75275.1, ARD75276.1, ARD75277.1, ARD75278.1, ARD75504.1, ARD75505.1, ARD75736.1, ARD75737.1, ARD75738.1, ARD75739.1, ARD75740.1, ARD75741.1, ARD75746.1, ARD75747.1, ARD75748.1 -> Mixed, incl. Phosphorelay signal transduction system, and FtsX-like permease family
ARD73761.1, ARD73762.1, ARD73763.1, ARD73764.1, ARD74530.1, ARD74531.1, ARD74759.1, ARD74760.1, ARD74896.1, ARD74897.1, ARD74898.1, ARD75275.1, ARD75276.1, ARD75277.1, ARD75278.1, ARD75504.1, ARD75505.1, ARD75746.1, ARD75747.1, ARD75748.1 -> Phosphorelay signal transduction system, and FtsX-like permease family
ARD74530.1, ARD74531.1, ARD74759.1, ARD74760.1, ARD74896.1, ARD74897.1, ARD74898.1, ARD75275.1, ARD75276.1, ARD75277.1, ARD75278.1, ARD75746.1, ARD75747.1, ARD75748.1 -> Phosphorelay signal transduction system, and Pseudouridine synthase, RluC/RluD
ARD74530.1, ARD74531.1, ARD74759.1, ARD74760.1, ARD75275.1, ARD75276.1, ARD75277.1, ARD75278.1 -> Two-component regulatory system, and MacB-like periplasmic core domain
atpC, atpD, atpG, atpA, atpH, atpF, atpE, atpB -> ATP synthesis
ARD73761.1, ARD73762.1, ARD73763.1, ARD73764.1, ARD75504.1, ARD75505.1 -> Mixed, incl. MacB, ATP-binding domain, and FtsX-like permease family
ARD75736.1, ARD75737.1, ARD75738.1, ARD75739.1, ARD75740.1, ARD75741.1 -> Mixed, incl. Molecular transducer activity, and Lactoylglutathione lyase activity
smc, ARD76150.1, ARD74588.1, scpB, scpA -> Chromosome partition, and Chromosome condensation
ARD74932.1, ARD74933.1, ARD74934.1, ARD74935.1, ARD74937.1 -> Mixed, incl. Histidine kinase, and Helix_turn_helix, Lux Regulon
ARD73723.1, ARD74363.1, ARD75174.1, ARD75205.1, ARD75499.1, ARD75817.1, ARD75818.1, ARD75947.1, ARD75953.1, ARD75954.1, ARD75955.1 -> Mixed, incl. MacB, ATP-binding domain, and FtsX-like permease family
ARD75817.1, ARD75818.1, ARD75953.1, ARD75954.1, ARD75955.1 -> MacB, ATP-binding domain, and FtsX-like permease family
ARD74429.1, ARD74430.1, sbcD, ARD74432.1, ARD74549.1, ARD74550.1, ARD74551.1, rarD, ARD74553.1, ARD74881.1, ARD74882.1, ARD74883.1, ARD75241.1, ARD75242.1, ARD75244.1, ARD75245.1, ARD75246.1 -> Mostly uncharacterized, incl. Mre11 nuclease, N-terminal metallophosphatase domain, and THUMP domain
ARD74429.1, ARD74430.1, sbcD, ARD74432.1, ARD74549.1, ARD74550.1, ARD74551.1, rarD, ARD74553.1, ARD74881.1, ARD74882.1, ARD74883.1 -> Mixed, incl. Mre11 nuclease, N-terminal metallophosphatase domain, and THUMP domain
ARD74429.1, ARD74430.1, sbcD, ARD74432.1, ARD74881.1, ARD74882.1, ARD74883.1 -> Mixed, incl. Mre11 nuclease, N-terminal metallophosphatase domain, and AAA domain
ARD74549.1, ARD74550.1, ARD74551.1, rarD, ARD74553.1 -> Mixed, incl. THUMP domain, and 5-3 exonuclease
ARD75241.1, ARD75242.1, ARD75244.1, ARD75245.1, ARD75246.1 -> Mixed, incl. Sulfate transport, and Na+/H+ antiporter, NhaC-like, C-terminal
mvk, mvaD, ARD73706.1, ARD73963.1, ARD73964.1, ARD73965.1, ARD73966.1, ARD73967.1, ARD73968.1, ARD73969.1, menA, menD, menH, menB, ARD74051.1, ARD74345.1, ARD74559.1, nth, ARD74561.1, cca, bshA, ARD74567.1, ARD74568.1, ARD74569.1, ARD74570.1, ARD74571.1, ARD76147.1, menG, ARD74577.1, ARD74578.1, menC, menE, fni, ARD75281.1, ARD75479.1, ARD75481.1, ARD75482.1, ARD75483.1, ARD75484.1, ARD75622.1, ARD75837.1 -> Mixed, incl. Quinone metabolic process, and Terpenoid backbone biosynthesis
ARD73963.1, ARD73964.1, ARD73965.1, ARD73966.1, ARD73967.1, ARD73968.1, ARD73969.1, menA, menD, menH, menB, ARD74051.1, ARD74345.1, ARD74559.1, nth, ARD74561.1, cca, bshA, ARD74567.1, ARD74568.1, ARD74569.1, ARD74570.1, ARD74571.1, ARD76147.1, menG, ARD74577.1, ARD74578.1, menC, menE -> Mixed, incl. Quinone metabolic process, and NADH dehydrogenase activity
menA, ARD74559.1, nth, ARD74561.1, cca, bshA, ARD74567.1, ARD74568.1, ARD74569.1, ARD74570.1, ARD74571.1, ARD76147.1, menG, ARD74577.1, ARD74578.1 -> Mixed, incl. Quinone metabolic process, and DnaD domain
ARD74559.1, nth, ARD74561.1, cca, bshA, ARD74567.1 -> Mixed, incl. DnaD domain, and Endonuclease III, iron-sulphur binding site
menA, ARD76147.1, menG, ARD74577.1, ARD74578.1 -> Menaquinone biosynthesis, and Polyprenyl synthetase
ARD73963.1, ARD73964.1, ARD73965.1, ARD73966.1, ARD73967.1, ARD73968.1, ARD73969.1, menD, menH, menB, ARD74051.1, ARD74345.1, menC, menE -> Mixed, incl. Menaquinone metabolic process, and NADH dehydrogenase activity
menD, menH, menB, menC, menE -> Menaquinone biosynthesis
ARD73963.1, ARD73964.1, ARD73965.1, ARD73966.1, ARD73967.1, ARD73968.1, ARD73969.1 -> Mixed, incl. NADH dehydrogenase activity, and Macro domain-like
mvk, mvaD, ARD73706.1, fni, ARD75281.1, ARD75479.1, ARD75481.1, ARD75482.1, ARD75483.1, ARD75484.1, ARD75622.1, ARD75837.1 -> Terpenoid backbone biosynthesis, and Lactate transport
mvk, mvaD, ARD73706.1, fni, ARD75479.1, ARD75481.1 -> Terpenoid backbone biosynthesis
ARD73647.1, ARD73701.1, ARD74067.1, ctaA, ctaB, ARD74120.1, ARD76160.1, hemL, ARD74739.1, ARD74740.1, hemC, ARD74741.1, hemA, ARD74871.1, hemH, hemE, hemL-2, ARD74961.1, ARD75114.1, ARD75310.1, ARD75311.1, ARD75312.1, ARD75313.1, narI, narJ, narH, narZ, cobA, nirD, ARD75321.1, ARD75322.1, ARD75323.1, ARD75324.1, ARD76171.1, ARD75916.1, cysH, ARD75924.1, cysI, cobA-2, ARD75927.1, ARD75928.1, ARD75929.1, sat, cysC, ARD75932.1, ARD76071.1 -> Mixed, incl. Heme biosynthetic process, and Reactive nitrogen species metabolic process
ARD73647.1, ARD74067.1, ARD74961.1, ARD75310.1, ARD75311.1, ARD75312.1, ARD75313.1, narI, narJ, narH, narZ, cobA, nirD, ARD75321.1, ARD75322.1, ARD75323.1, ARD75324.1, ARD76171.1, ARD75916.1, cysH, ARD75924.1, cysI, cobA-2, ARD75927.1, ARD75928.1, ARD75929.1, sat, cysC, ARD75932.1, ARD76071.1 -> Mixed, incl. Reactive nitrogen species metabolic process, and Siroheme metabolic process
ARD75310.1, ARD75311.1, ARD75312.1, ARD75313.1, narI, narJ, narH, narZ, cobA, nirD, ARD75321.1, ARD75322.1, ARD75323.1, ARD75324.1, ARD76171.1, cysH, ARD75924.1, cysI, cobA-2, ARD75927.1, ARD75928.1, ARD75929.1, sat, cysC, ARD75932.1 -> Mixed, incl. Nitrate metabolic process, and Siroheme metabolic process
ARD75310.1, ARD75311.1, ARD75312.1, ARD75313.1, narI, narJ, narH, narZ, cobA, nirD, ARD75321.1, ARD75322.1, ARD75323.1, ARD75324.1, ARD76171.1 -> Nitrate metabolic process, and Siroheme metabolic process
ARD75310.1, narI, narJ, narH, narZ -> Nitrate metabolic process
cobA, nirD, ARD75321.1, ARD75322.1, ARD75323.1 -> Nitrite reductase activity, and Siroheme metabolic process
cysH, ARD75924.1, cysI, cobA-2, ARD75927.1, ARD75928.1, ARD75929.1, sat, cysC, ARD75932.1 -> Sulfate assimilation, and Siroheme metabolic process
pyrH, frr, ARD74290.1, ARD74291.1, rseP -> Mixed, incl. Peptidase M50, and De novo CTP biosynthetic process
cysH, ARD75924.1, cysI, sat, cysC -> Sulfate assimilation
ARD73647.1, ARD74067.1, ARD74961.1, ARD75916.1, ARD76071.1 -> Oxidoreductase NAD-binding domain , and Oxidoreductase activity, acting on paired donors, with incorporation or reduction of molecular oxygen, NAD(P)H as one donor, and incorporation of one atom of oxygen
ARD73701.1, ctaA, ctaB, ARD74120.1, ARD76160.1, hemL, ARD74739.1, ARD74740.1, hemC, ARD74741.1, hemA, ARD74871.1, hemH, hemE, hemL-2, ARD75114.1 -> Heme biosynthetic process, and Heme oxygenase (decyclizing) activity
hemL, ARD74739.1, ARD74740.1, hemC, hemA -> Protoporphyrinogen IX metabolic process
ARD73701.1, ARD74871.1, hemH, hemE, ARD75114.1 -> Porphyrin biosynthesis, and Dimeric alpha-beta barrel
thiD, thiE, thiM, thiD-2, tenA, moaA, mobA, moaD, ARD75184.1, mobB, ARD75186.1, moaC, ARD75188.1, ARD75189.1, ARD75191.1, modB, modA, galT, galE, galK, ARD75196.1, fdhD, ARD75217.1, ARD75218.1, ARD75219.1, ARD75220.1, ARD75221.1, ARD75222.1, ARD76169.1, ARD75706.1, thiG, thiS, ARD76180.1, ARD75709.1, thiC -> Mixed, incl. Prosthetic group metabolic process, and Thiamine-containing compound metabolic process
